Nicotinate and nicotinamide metabolism - Trachymyrmex septentrionalis
KEGG pathway tsep00760
Organism: Trachymyrmex septentrionalis (Eukaryotes > Animals > Insects > Hymenoptera)
Projected from a reference pathway through KEGG orthologs, so not all of it need apply to this organism.
Only part of this genome's gene assignments is listed here.
Class: Metabolism > Metabolism of cofactors and vitamins

## Reactions
- Deamino-NAD+ => NAD+. ATP + Deamino-NAD+ + L-Glutamine + H2O <=> AMP + Diphosphate + NAD+ + L-Glutamate (R00257, EC 6.3.5.1). Catalysed by NAD+ synthase (glutamine-hydrolysing): Nadsyn (108750758).
- Nicotinate D-ribonucleotide => Nicotinate D-ribonucleoside. Nicotinate D-ribonucleotide + H2O <=> Nicotinate D-ribonucleoside + Orthophosphate (R03346, EC 3.1.3.5). Catalysed by 5'-nucleotidase: Nt5b (108751730); 5'-nucleotidase: 108754004.
- Nicotinate D-ribonucleoside <=> Nicotinate. Nicotinate D-ribonucleoside + Orthophosphate <=> Nicotinate + alpha-D-Ribose 1-phosphate + H+ (R02295, EC 2.4.2.1). Catalysed by purine-nucleoside phosphorylase: 108747955.
- Nicotinate D-ribonucleoside => Nicotinate D-ribonucleotide. Nicotinate D-ribonucleotide + ADP <=> Nicotinate D-ribonucleoside + ATP (R03347, EC 2.7.1.173). Catalysed by nicotinamide/nicotinate riboside kinase: Nrk1 (108754702).
- NAD+ => Nicotinamide. NAD+ + Histone N6-acetyl-L-lysine + H2O <=> Nicotinamide + Histone-L-lysine + O-Acetyl-ADP-ribose + H+ (R10633, EC 2.3.1.286). Catalysed by NAD-dependent protein deacetylase sirtuin 2: Sirt2 (108753055); NAD-dependent protein deacetylase sirtuin 5: 108753637; NAD-dependent protein deacetylase sirtuin 7: Sirt7 (108746544).
- NAD+ => Nicotinamide. NAD+ + Protein N6-acetyl-L-lysine + H2O <=> Nicotinamide + Protein lysine + O-Acetyl-ADP-ribose + H+ (R10634, EC 2.3.1.286). Catalysed by NAD-dependent protein deacetylase sirtuin 2: Sirt2; NAD-dependent protein deacetylase sirtuin 5: 108753637; NAD-dependent protein deacetylase sirtuin 7: Sirt7.
- Nicotinamide D-ribonucleotide => Nicotinamide-beta-riboside. Nicotinamide D-ribonucleotide + H2O <=> Nicotinamide-beta-riboside + Orthophosphate (R02323, EC 3.1.3.5). Catalysed by 5'-nucleotidase: Nt5b; 5'-nucleotidase: 108754004.
- Nicotinamide-beta-riboside <=> Nicotinamide. Nicotinamide-beta-riboside + Orthophosphate <=> Nicotinamide + alpha-D-Ribose 1-phosphate (R02294, EC 2.4.2.1). Catalysed by purine-nucleoside phosphorylase: 108747955.
- Nicotinamide-beta-riboside => Nicotinamide D-ribonucleotide. ATP + Nicotinamide-beta-riboside <=> ADP + Nicotinamide D-ribonucleotide (R02324, EC 2.7.1.22). Catalysed by nicotinamide/nicotinate riboside kinase: Nrk1.
